UDP-alpha-D-glucuronate biosynthesis in Dysgonomonas gadei ATCC BAA-286

Class: Nucleotide-sugar biosynthesis. Proteins placed by automatic annotation (unreviewed entries).

Sub-pathway: UDP-alpha-D-glucuronate from UDP-alpha-D-glucose
Step 1 of 1: UDP-glucose 6-dehydrogenase (EC 1.1.1.22). Genes: HMPREF9455_00907 (F5IVK7)
  UDP-alpha-D-glucose + 2 NAD(+) + H2O = UDP-alpha-D-glucuronate + 2 NADH + 3 H(+) [RHEA:23596]
